Organism: Streptomyces aidingensis. Proteins placed by automatic annotation (unreviewed entries).

Sub-pathway: (S)-tetrahydrodipicolinate from L-aspartate
Step 1 of 4: aspartate kinase (EC 2.7.2.4). Genes: SAMN05421773_104141 (A0A1I1K8Y7)
  L-aspartate + ATP = 4-phospho-L-aspartate + ADP [RHEA:23776]
Step 2 of 4: aspartate-semialdehyde dehydrogenase (EC 1.2.1.11). Genes: asd (SAMN05421773_12343, A0A1I1U913)
  L-aspartate 4-semialdehyde + phosphate + NADP(+) = 4-phospho-L-aspartate + NADPH + H(+) [RHEA:24284]
Step 3 of 4: 4-hydroxy-tetrahydrodipicolinate synthase (EC 4.3.3.7). Genes: dapA (SAMN05421773_1382, A0A1I1VGL6)
  L-aspartate 4-semialdehyde + pyruvate = (2S,4S)-4-hydroxy-2,3,4,5-tetrahydrodipicolinate + H2O + H(+) [RHEA:34171]
Step 4 of 4: 4-hydroxy-tetrahydrodipicolinate reductase (EC 1.17.1.8). Genes: dapB (SAMN05421773_108253, A0A1I1NZZ3)
  (S)-2,3,4,5-tetrahydrodipicolinate + NADP(+) + H2O = (2S,4S)-4-hydroxy-2,3,4,5-tetrahydrodipicolinate + NADPH + H(+) [RHEA:35331]
  (S)-2,3,4,5-tetrahydrodipicolinate + NAD(+) + H2O = (2S,4S)-4-hydroxy-2,3,4,5-tetrahydrodipicolinate + NADH + H(+) [RHEA:35323]

Sub-pathway: LL-2,6-diaminopimelate from (S)-tetrahydrodipicolinate (succinylase route)
Step 1 of 3: 2,3,4,5-tetrahydropyridine-2,6-dicarboxylate N-succinyltransferase (EC 2.3.1.117). Genes: dapD (SAMN05421773_106103, A0A1I1M6P7)
  (S)-2,3,4,5-tetrahydrodipicolinate + succinyl-CoA + H2O = (S)-2-succinylamino-6-oxoheptanedioate + CoA [RHEA:17325]

Sub-pathway: DL-2,6-diaminopimelate from LL-2,6-diaminopimelate
Step 1 of 1: diaminopimelate epimerase (EC 5.1.1.7). Genes: dapF (SAMN05421773_12231, A0A1I1U121)
  (2S,6S)-2,6-diaminopimelate = meso-2,6-diaminopimelate [RHEA:15393]

Sub-pathway: L-lysine from DL-2,6-diaminopimelate
Step 1 of 1: diaminopimelate decarboxylase (EC 4.1.1.20). Genes: lysA (SAMN05421773_11790, A0A1I1SXK9)
  meso-2,6-diaminopimelate + H(+) = L-lysine + CO2 [RHEA:15101]

Pathway: L-lysine biosynthesis via DAP pathway (amino-acid biosynthesis) in Streptomyces aidingensis.
